Pentose phosphate pathway - Clostridium acetobutylicum EA 2018
KEGG pathway cay00030
Organism: Clostridium acetobutylicum EA 2018 (Prokaryotes > Bacteria > Clostridia > Clostridium)
Genes are placed on KEGG's reference pathway by orthology. The organism may not use every step.
Class: Metabolism > Carbohydrate metabolism

## Pentose phosphate pathway, non-oxidative phase, fructose-6P => ribose-5P (module M00007, complete in this genome)
Step 1: D-Fructose 6-phosphate + D-Glyceraldehyde 3-phosphate <=> D-Erythrose 4-phosphate + D-Xylulose 5-phosphate (R01067, EC 2.2.1.1). Catalysed by transketolase: tkt (CEA_G0956), CEA_G1362.
Step 2: D-Erythrose 4-phosphate + D-Fructose 6-phosphate <=> Sedoheptulose 7-phosphate + D-Glyceraldehyde 3-phosphate. Sedoheptulose 7-phosphate + D-Glyceraldehyde 3-phosphate <=> D-Erythrose 4-phosphate + D-Fructose 6-phosphate (R08575, EC 2.2.1.2). Catalysed by transaldolase: CEA_G1361.
Step 3: Sedoheptulose 7-phosphate + D-Glyceraldehyde 3-phosphate <=> D-Ribose 5-phosphate + D-Xylulose 5-phosphate (R01641, EC 2.2.1.1). Catalysed by transketolase: tkt, CEA_G1362.
Step 4: D-Xylulose 5-phosphate <=> D-Ribulose 5-phosphate. D-Ribulose 5-phosphate <=> D-Xylulose 5-phosphate (R01529, EC 5.1.3.1). Catalysed by ribulose-phosphate 3-epimerase: CEA_G1743.
Step 5: D-Ribulose 5-phosphate <=> D-Ribose 5-phosphate. D-Ribose 5-phosphate <=> D-Ribulose 5-phosphate (R01056, EC 5.3.1.6). Catalysed by ribose 5-phosphate isomerase A: rpiA (CEA_G1447); ribose 5-phosphate isomerase B: CEA_G0737.

## Formaldehyde assimilation, ribulose monophosphate pathway (module M00345, complete in this genome)
Step 1: D-Ribulose 5-phosphate + Formaldehyde <=> D-arabino-Hex-3-ulose 6-phosphate (R05338, EC 4.1.2.43). Catalysed by 3-hexulose-6-phosphate synthase: CEA_G0406.
Step 2: D-arabino-Hex-3-ulose 6-phosphate <=> D-Fructose 6-phosphate (R05339, EC 5.3.1.27). Catalysed by 6-phospho-3-hexuloisomerase: CEA_G0407.
Step 3: D-Fructose 6-phosphate => D-Fructose 1,6-bisphosphate. ATP + D-Fructose 6-phosphate <=> ADP + D-Fructose 1,6-bisphosphate (R00756, EC 2.7.1.11). Catalysed by 6-phosphofructokinase 1: pfkA (CEA_G0528).
Step 4: D-Fructose 1,6-bisphosphate <=> D-Glyceraldehyde 3-phosphate. D-Fructose 1,6-bisphosphate <=> Glycerone phosphate + D-Glyceraldehyde 3-phosphate (R01068, EC 4.1.2.13). Catalysed by fructose-bisphosphate aldolase, class I: alf (CEA_P0063); fructose-bisphosphate aldolase, class II: CEA_G0838.

## Pentose phosphate pathway (Pentose phosphate cycle) (module M00004, partly present)
Step 1: beta-D-Glucose 6-phosphate => D-Glucono-1,5-lactone 6-phosphate. Reaction R02736 or R10907. No gene is listed for this step.
Step 2: D-Glucono-1,5-lactone 6-phosphate => 6-Phospho-D-gluconate. D-Glucono-1,5-lactone 6-phosphate + H2O <=> 6-Phospho-D-gluconate (R02035, EC 3.1.1.31). Catalysed by 6-phosphogluconolactonase: CEA_G0087.
Step 3: 6-Phospho-D-gluconate => D-Ribulose 5-phosphate. Reaction R01528 or R10221. No gene is listed for this step.
Step 4: D-Ribulose 5-phosphate <=> D-Xylulose 5-phosphate. Reaction R01529 (CEA_G1743), as in step 4 of module M00007.
Step 5: From the product of step 3: D-Ribulose 5-phosphate <=> D-Ribose 5-phosphate. Reaction R01056 (rpiA, CEA_G0737), as in step 5 of module M00007.
Step 6: D-Ribose 5-phosphate + D-Xylulose 5-phosphate <=> Sedoheptulose 7-phosphate + D-Glyceraldehyde 3-phosphate. Reaction R01641 (tkt, CEA_G1362), as in step 3 of module M00007.
Step 7: Sedoheptulose 7-phosphate + D-Glyceraldehyde 3-phosphate <=> D-Erythrose 4-phosphate + D-Fructose 6-phosphate. Reaction R08575 (CEA_G1361), as in step 2 of module M00007.
Step 8: D-Erythrose 4-phosphate + D-Xylulose 5-phosphate <=> D-Fructose 6-phosphate + D-Glyceraldehyde 3-phosphate. Reaction R01067 (tkt, CEA_G1362), as in step 1 of module M00007.
Step 9: D-Fructose 6-phosphate <=> alpha-D-Glucose 6-phosphate. alpha-D-Glucose 6-phosphate <=> D-Fructose 6-phosphate (R13199, EC 5.3.1.9). Catalysed by glucose-6-phosphate isomerase: pgi (CEA_G2689).
Step 10: alpha-D-Glucose 6-phosphate <=> beta-D-Glucose 6-phosphate (R02739, EC 5.3.1.9). Catalysed by glucose-6-phosphate isomerase: pgi.

## Further reactions
* 2-Dehydro-3-deoxy-6-phospho-D-gluconate <=> D-Glyceraldehyde 3-phosphate + Pyruvate (R05605, EC 4.1.2.14). Catalysed by 2-dehydro-3-deoxyphosphogluconate aldolase / (4S)-4-hydroxy-2-oxoglutarate aldolase: kdgA (CEA_G0404), CEA_G2980.
* D-Ribose 5-phosphate <=> 5-Phospho-alpha-D-ribose 1-diphosphate. ATP + D-Ribose 5-phosphate <=> AMP + 5-Phospho-alpha-D-ribose 1-diphosphate (R01049, EC 2.7.6.1). Catalysed by ribose-phosphate pyrophosphokinase: CEA_G0830, prs (CEA_G3225).
* D-Glyceraldehyde => D-Glycerate. D-Glyceraldehyde + H2O + Oxidized ferredoxin <=> D-Glycerate + H+ + Reduced ferredoxin (R08571, EC 1.2.7.5). Catalysed by aldehyde:ferredoxin oxidoreductase: CEA_G2033.
* 2-Dehydro-3-deoxy-D-gluconate => 2-Dehydro-3-deoxy-6-phospho-D-gluconate. ATP + 2-Dehydro-3-deoxy-D-gluconate <=> ADP + 2-Dehydro-3-deoxy-6-phospho-D-gluconate (R01541, EC 2.7.1.45). Catalysed by 2-dehydro-3-deoxygluconokinase: kdgK (CEA_G0405), CEA_G2693.
* D-Xylulose 5-phosphate => D-Glyceraldehyde 3-phosphate. D-Xylulose 5-phosphate + Orthophosphate <=> Acetyl phosphate + D-Glyceraldehyde 3-phosphate + H2O (R01621, EC 4.1.2.9). Catalysed by xylulose-5-phosphate/fructose-6-phosphate phosphoketolase: CEA_G1357.
* D-Glyceraldehyde 3-phosphate => 3-Phospho-D-glycerate. D-Glyceraldehyde 3-phosphate + NADP+ + H2O <=> 3-Phospho-D-glycerate + NADPH + H+ (R01058, EC 1.2.1.9). Catalysed by glyceraldehyde-3-phosphate dehydrogenase (NADP+): CEA_G3664.
* D-Fructose 1,6-bisphosphate => D-Fructose 6-phosphate. D-Fructose 1,6-bisphosphate + H2O <=> D-Fructose 6-phosphate + Orthophosphate (R00762, EC 3.1.3.11). Catalysed by fructose-1,6-bisphosphatase II: glpX (CEA_G1099); fructose-1,6-bisphosphatase III: CEA_G1587.
* alpha-D-Glucose 6-phosphate <=> beta-D-Fructose 6-phosphate (R02740, EC 5.3.1.9). Catalysed by glucose-6-phosphate isomerase: pgi.
* alpha-D-Ribose 1-phosphate <=> D-Ribose 5-phosphate (R01057, EC 5.4.2.2, 5.4.2.7). Catalysed by phosphoglucomutase: CEA_G2351; phosphopentomutase: deoB (CEA_G2079).
* 2-Deoxy-D-ribose 1-phosphate <=> 2-Deoxy-D-ribose 5-phosphate (R02749, EC 5.4.2.7). Catalysed by phosphopentomutase: deoB.
* 2-Deoxy-D-ribose 5-phosphate <=> D-Glyceraldehyde 3-phosphate. 2-Deoxy-D-ribose 5-phosphate <=> D-Glyceraldehyde 3-phosphate + Acetaldehyde (R01066, EC 4.1.2.4). Catalysed by deoxyribose-phosphate aldolase: deoC (CEA_G1560).

## Other genes on the map
* CEA_G2887: ribose-5-phosphate isomerase

## Modules complete in this genome
* Formaldehyde assimilation, ribulose monophosphate pathway (M00345)
* PRPP biosynthesis, ribose-5P => PRPP (M00005)
* Pentose phosphate pathway, non-oxidative phase, fructose-6P => ribose-5P (M00007)
* Galacturonate degradation, bacteria, galacturonate => pyruvate + glyceraldehyde-3P (M00631)
* Pentose phosphate pathway, archaea, fructose-6P => ribose-5P (M00580)
